Pathway: Mannose type O-glycan biosynthesis - Altererythrobacter sp. B11
KEGG pathway alb00515
Organism: Altererythrobacter sp. B11 (Prokaryotes > Bacteria > Alphaproteobacteria > Altererythrobacter)
Derived from the reference map by orthology, which does not show that the pathway is active here.
Class: Metabolism > Glycan biosynthesis and metabolism

Reactions:
- Dolichyl phosphate D-mannose + [Protein]-L-serine => (Man)1 (Ser/Thr)1. Dolichyl phosphate D-mannose + [Protein]-L-serine <=> Dolichyl phosphate + G13027 (R07620, EC 2.4.1.109). Catalysed by dolichyl-phosphate-mannose-protein mannosyltransferase: AEB_P1517.
